MapMan bin: RNA biosynthesis > DNA-dependent RNA polymerase (Pol) complexes > Pol III catalytic components > subunit 2
Species: Citrus clementina
Database: MapMan bin assignment (PLAZA 5.0)
Identifier: 15.1.3.2
Parent bin: RNA biosynthesis > DNA-dependent RNA polymerase (Pol) complexes > Pol III catalytic components

Genes assigned to this bin (1):
- LOC18041007 (DNA-directed RNA polymerase III subunit 2)
